Dimethylallyl diphosphate biosynthesis in Vibrio navarrensis

Class: Isoprenoid biosynthesis. Proteins placed by automatic annotation (unreviewed entries).

Sub-pathway: dimethylallyl diphosphate from (2E)-4-hydroxy-3-methylbutenyl diphosphate
Step 1 of 1: 4-hydroxy-3-methylbut-2-enyl diphosphate reductase (EC 1.17.7.4). Genes: ispH (EA26_03550, A0A099LT45)
  dimethylallyl diphosphate + 2 oxidized [2Fe-2S]-[ferredoxin] + H2O = (2E)-4-hydroxy-3-methylbut-2-enyl diphosphate + 2 reduced [2Fe-2S]-[ferredoxin] + 2 H(+) [RHEA:24825]
  isopentenyl diphosphate + 2 oxidized [2Fe-2S]-[ferredoxin] + H2O = (2E)-4-hydroxy-3-methylbut-2-enyl diphosphate + 2 reduced [2Fe-2S]-[ferredoxin] + 2 H(+) [RHEA:24488]
